A KEGG organism pathway
Organism: Pelodictyon phaeoclathratiforme (Prokaryotes > Bacteria > Chlorobiota > Pelodictyon)
Projected from a reference pathway through KEGG orthologs, so not all of it need apply to this organism.

[Reactions]
* Malonyl-CoA + Acyl-carrier protein => Malonyl-[acyl-carrier protein]. Malonyl-CoA + Acyl-carrier protein <=> CoA + Malonyl-[acyl-carrier protein] (R01626, EC 2.3.1.39). Catalysed by [acyl-carrier-protein] S-malonyltransferase: Ppha_0198.
* Apo-[acyl-carrier protein] => Acyl-carrier protein. CoA + Apo-[acyl-carrier protein] <=> Adenosine 3',5'-bisphosphate + Acyl-carrier protein (R01625, EC 2.7.8.7). Catalysed by holo-[acyl-carrier protein] synthase: Ppha_2565.

[Other genes on the map]
* Ppha_0196: acyl carrier protein [K02078]

[Compounds on the reference map, across all species]
Acetyl-CoA; D-Glucose; Malonyl-CoA; Acyl-carrier protein; alpha,alpha-Trehalose; Malonyl-[acyl-carrier protein]; Long-chain acyl-CoA; Apo-[acyl-carrier protein]; Long-chain acyl-[acyl-carrier protein]; Very-long-chain acyl-CoA; Glucose monomycolate; Very-long-chain alpha-carboxyacyl-CoA; Long-chain 3-oxoacyl-[acyl-carrier protein]; Long-chain (3R)-3-hydroxyacyl-[acyl-carrier protein]; Long-chain trans-2-enoyl-[acyl-carrier protein]; Very-long-chain acyl-[acyl-carrier protein]; Very-long-chain 3-oxoacyl-[acyl-carrier protein]; Very-long-chain (3R)-3-hydroxyacyl-[acyl-carrier protein]; Very-long-chain trans-2-enoyl-[acyl-carrier protein]; Ultra-long-chain mono-unsaturated acyl-[acyl-carrier protein]; Ultra-long-chain mono-unsaturated 3-oxo-fatty acyl-[acyl-carrier protein]; Ultra-long-chain mono-unsaturated (3R)-3-hydroxyacyl-[acyl-carrier protein]; Ultra-long-chain mono-unsaturated trans-2-enoyl-[acyl-carrier protein]; Ultra-long-chain di-unsaturated acyl-[acyl-carrier protein]; Ultra-long-chain di-unsaturated 3-oxo-fatty acyl-[acyl-carrier protein]; Ultra-long-chain di-unsaturated (3R)-3-hydroxyacyl-[acyl-carrier protein]; Ultra-long-chain di-unsaturated trans-2-enoyl-[acyl-carrier protein]; Meromycolic acid; Meromycoloyl-[acp Pks13]; Trehalose mycolic-beta-ketoester; Trehalose monomycolate; Trehalose dimycolate; Mycolic acid; mAGP

This pathway is Mycolic acid biosynthesis - Pelodictyon phaeoclathratiforme.
KEGG pathway pph00074
Class: Metabolism > Lipid metabolism

Mycolic acids are alpha-alkyl, beta-hydroxy long-chain fatty acids, which are essential components of the cell walls of mycobacteria and related bacteria such as Nocardia and Rhodococcus. The structures of mycolic acids are composed of a meromycolic chain and an alpha-branch. Functional groups and carbon chain lengths vary depending on the genus, species and strain levels of bacteria. Corynebacteria also synthesize mycolic acids, called corynomycolic acids, which are shorter and less modified than mycobacterial mycolic acids. In mycobacteria, the biosynthetic pathway starts with de novo synthesis and elongation of fatty acids by FAS I and FAS II, respectively. FAS II products undergo further elongation, desaturation and modification to produce meromycolic acids, while carboxylation of very-long-chain acyl-CoA further elongated by FAS I yields carboxyacyl-CoA (alpha-branch). Mycolic beta-ketoester formed by condensation of the activated meromycolic chain and the carboxylated acyl chain, upon reduction, leads to the mature mycolate, TMM (trehalose monomycolate). Mycolyltransferase (Ag85) then catalyzes the transfer of a mycolate from TMM to the cell wall arabinogalactan and to other TMMs to form mAGP and TDM (trehalose dimycolate), respectively.

[Related pathways]
* Fatty acid biosynthesis; Starch and sucrose metabolism
